Polyamine metabolism
Calamus simplicifolius, MapMan bin assignment (PLAZA 5.0)

Identifier: 8
Child terms with annotated genes: Polyamine metabolism > putrescine biosynthesis (12); Polyamine metabolism > spermidine biosynthesis (13); Polyamine metabolism > cadaverine biosynthesis (2); Polyamine metabolism > polyamine conjugation (2); Polyamine metabolism > polyamine degradation (13)

Polyamine metabolism > putrescine biosynthesis (12):
CALSI_Maker00001123, CALSI_Maker00001680, CALSI_Maker00006382, CALSI_Maker00006642, CALSI_Maker00018911, CALSI_Maker00019786, CALSI_Maker00030144, CALSI_Maker00030158, CALSI_Maker00033760, CALSI_Maker00039711, CALSI_Maker00039740, CALSI_Maker00040930

Polyamine metabolism > spermidine biosynthesis (13):
CALSI_Maker00009644, CALSI_Maker00019587, CALSI_Maker00026907, CALSI_Maker00034924, CALSI_Maker00038043, CALSI_Maker00005786, CALSI_Maker00004324, CALSI_Maker00030156, CALSI_Maker00038611, CALSI_Maker00051235, CALSI_Maker00014282, CALSI_Maker00022992, CALSI_Maker00009113

Polyamine metabolism > cadaverine biosynthesis (2):
CALSI_Maker00012870, CALSI_Maker00042998

Polyamine metabolism > polyamine conjugation (2):
CALSI_Maker00045346, CALSI_Maker00012120

Polyamine metabolism > polyamine degradation (13):
CALSI_Maker00026866, CALSI_Maker00017486, CALSI_Maker00013495, CALSI_Maker00021908, CALSI_Maker00044709, CALSI_Maker00032736, CALSI_Maker00037668, CALSI_Maker00021249, CALSI_Maker00020602, CALSI_Maker00013766, CALSI_Maker00012167, CALSI_Maker00020606, CALSI_Maker00037690
